Folate transport and metabolism - Vulcanisaeta souniana
KEGG pathway vso04981
Organism: Vulcanisaeta souniana (Prokaryotes > Archaea > Thermoproteota > Vulcanisaeta)
Derived from the reference map by orthology, which does not show that the pathway is active here.
Only part of this genome's gene assignments is listed here.
Class: Organismal Systems > Digestive system

Genes
- Vsou_07190: serine hydroxymethyltransferase [K00600; EC 2.1.2.1]
- Vsou_08840: 5-formyltetrahydrofolate cyclo-ligase [K01934; EC 6.3.3.2]
